Pathway: Alanine, aspartate and glutamate metabolism - Geobacillus kaustophilus
KEGG pathway gka00250
Organism: Geobacillus kaustophilus (Prokaryotes > Bacteria > Bacilli > Geobacillus)
The steps and any description are KEGG's general ones. This genome's genes are matched to them by orthology.
Class: Metabolism > Amino acid metabolism

## Reactions
L-Glutamate <=> Ammonia + 2-Oxoglutarate. L-Glutamate + NAD+ + H2O <=> 2-Oxoglutarate + Ammonia + NADH + H+ (R00243, EC 1.4.1.2). Catalysed by glutamate dehydrogenase: GK0189, GK2235.
L-Glutamate <=> Ammonia + 2-Oxoglutarate. L-Glutamate + NADP+ + H2O <=> 2-Oxoglutarate + Ammonia + NADPH + H+ (R00248, EC 1.4.1.13). Catalysed by glutamate synthase (NADPH) large chain: GK1431; glutamate synthase (NADPH) small chain: GK1432.
L-Glutamine + 2-Oxoglutarate => L-Glutamate. 2 L-Glutamate + NADP+ <=> L-Glutamine + 2-Oxoglutarate + NADPH + H+ (R00114, EC 1.4.1.13). Catalysed by glutamate synthase (NADPH) large chain: GK1431; glutamate synthase (NADPH) small chain: GK1432.
L-Glutamate => L-Glutamine. ATP + L-Glutamate + Ammonia <=> ADP + Orthophosphate + L-Glutamine (R00253, EC 6.3.1.2). Catalysed by glutamine synthetase: glnA (GK1327), GK1637.
L-Glutamine => Ammonia + L-Glutamate. L-Glutamine + H2O <=> L-Glutamate + Ammonia (R00256, EC 3.5.1.2, 6.3.5.5). Catalysed by glutaminase: GK2125; carbamoyl-phosphate synthase large subunit: GK0795, GK1152; carbamoyl-phosphate synthase small subunit: GK0794, GK1151; phosphoribosylformylglycinamidine synthase subunit PurQ / glutaminase: GK0262.
L-Glutamine => Carbamoyl phosphate. 2 ATP + L-Glutamine + HCO3- + H2O <=> 2 ADP + Orthophosphate + L-Glutamate + Carbamoyl phosphate (R00575, EC 6.3.5.5). Catalysed by carbamoyl-phosphate synthase large subunit: GK0795, GK1152; carbamoyl-phosphate synthase small subunit: GK0794, GK1151.
2-Oxoglutaramate => 2-Oxoglutarate. 2-Oxoglutaramate + H2O <=> 2-Oxoglutarate + Ammonia (R00269, EC 3.5.1.3). Catalysed by omega-amidase: GK0951.
L-Glutamine => D-Glucosamine 6-phosphate. L-Glutamine + D-Fructose 6-phosphate <=> L-Glutamate + D-Glucosamine 6-phosphate (R00768, EC 2.6.1.16). Catalysed by glutamine---fructose-6-phosphate transaminase (isomerizing): GK0155.
L-Glutamine => 5-Phosphoribosylamine. 5-Phosphoribosylamine + Diphosphate + L-Glutamate <=> L-Glutamine + 5-Phospho-alpha-D-ribose 1-diphosphate + H2O (R01072, EC 2.4.2.14). Catalysed by amidophosphoribosyltransferase: GK0264.
(S)-1-Pyrroline-5-carboxylate <=> L-Glutamate. (S)-1-Pyrroline-5-carboxylate + NAD+ + 2 H2O <=> L-Glutamate + NADH + H+ (R00707, EC 1.2.1.88). Catalysed by 1-pyrroline-5-carboxylate dehydrogenase: GK0187, GK2889.
(S)-1-Pyrroline-5-carboxylate <=> L-Glutamate. (S)-1-Pyrroline-5-carboxylate + NADP+ + 2 H2O <=> L-Glutamate + NADPH + H+ (R00708, EC 1.2.1.88). Catalysed by 1-pyrroline-5-carboxylate dehydrogenase: GK0187, GK2889.
Pyruvate => L-Alanine. L-Alanine + NAD+ + H2O <=> Pyruvate + Ammonia + NADH + H+ (R00396, EC 1.4.1.1). Catalysed by alanine dehydrogenase: GK2752, GK3448.
2-Oxosuccinamate => Oxaloacetate. 2-Oxosuccinamate + H2O <=> Oxaloacetate + Ammonia (R00348, EC 3.5.1.3). Catalysed by omega-amidase: GK0951.
L-Aspartate <=> Oxaloacetate. L-Aspartate + 2-Oxoglutarate <=> Oxaloacetate + L-Glutamate (R00355, EC 2.6.1.1). Catalysed by aspartate aminotransferase: GK2172.
L-Aspartate => Oxaloacetate. L-Aspartate + H2O + Oxygen <=> Oxaloacetate + Ammonia + Hydrogen peroxide (R00357, EC 1.4.3.16). Catalysed by L-aspartate oxidase: GK2601.
L-Asparagine => L-Aspartate. L-Asparagine + H2O <=> L-Aspartate + Ammonia (R00485, EC 3.5.1.1). Catalysed by L-asparaginase: GK2233.
L-Aspartate <=> L-Asparagine. ATP + L-Aspartate + L-Glutamine + H2O <=> AMP + Diphosphate + L-Asparagine + L-Glutamate (R00578, EC 6.3.5.4). Catalysed by asparagine synthase (glutamine-hydrolysing): GK0700, ansB (GK0906).
L-Aspartate => N6-(1,2-Dicarboxyethyl)-AMP. GTP + IMP + L-Aspartate <=> GDP + Orthophosphate + N6-(1,2-Dicarboxyethyl)-AMP (R01135, EC 6.3.4.4). Catalysed by adenylosuccinate synthase: GK3475.
N6-(1,2-Dicarboxyethyl)-AMP => Fumarate. N6-(1,2-Dicarboxyethyl)-AMP <=> Fumarate + AMP (R01083, EC 4.3.2.2). Catalysed by adenylosuccinate lyase: GK0259.
L-Aspartate => N-Carbamoyl-L-aspartate. Carbamoyl phosphate + L-Aspartate <=> Orthophosphate + N-Carbamoyl-L-aspartate (R01397, EC 2.1.3.2). Catalysed by aspartate carbamoyltransferase catalytic subunit: pyrB (GK1149).
L-Aspartate => N-(L-Arginino)succinate. ATP + L-Citrulline + L-Aspartate <=> AMP + Diphosphate + N-(L-Arginino)succinate (R01954, EC 6.3.4.5). Catalysed by argininosuccinate synthase: argG (GK2757).
N-(L-Arginino)succinate => Fumarate. N-(L-Arginino)succinate <=> Fumarate + L-Arginine (R01086, EC 4.3.2.1). Catalysed by argininosuccinate lyase: GK2756.
